Pathway: Fatty acid degradation - Chlorobaculum tepidum
KEGG pathway cte00071
Organism: Chlorobaculum tepidum (Prokaryotes > Bacteria > Chlorobiota > Chlorobaculum)
Derived from the reference map by orthology, which does not show that the pathway is active here.
Class: Metabolism > Lipid metabolism

[Reactions]
Hexadecanoic acid <=> Palmitoyl-CoA. ATP + Hexadecanoic acid + CoA <=> AMP + Palmitoyl-CoA + Diphosphate (R01280, EC 6.2.1.3). Catalysed by long-chain-fatty-acid---CoA ligase: fadD (CT0046), CT1156.
Primary alcohol <=> Aldehyde. Primary alcohol + NAD+ <=> Aldehyde + NADH + H+ (R00623, EC 1.1.1.1). Catalysed by alcohol dehydrogenase, propanol-preferring: CT1275.
Aldehyde <=> Fatty acid. Aldehyde + NAD+ + H2O <=> Fatty acid + NADH + H+ (R00631, EC 1.2.1.3). Catalysed by aldehyde dehydrogenase (NAD+): aldA (CT1886).

[Modules complete in this genome]
beta-Oxidation, acyl-CoA synthesis (M00086)
